Organism: Zea mays CML322
Source: MaizeGDB_E2P2_CML322 E2P2 pathway table (computationally predicted pathway/genome database)

Reaction steps:
1. L-serine + a tetrahydrofolate <=> glycine + a 5,10-methylenetetrahydrofolate + H2O (EC 2.1.2.1)
   enzyme: glycine hydroxymethyltransferase, encoded by Zm00025ab031620, Zm00025ab058070, Zm00025ab151540, Zm00025ab166420, Zm00025ab166880, Zm00025ab166890, Zm00025ab166940, Zm00025ab176250, Zm00025ab176870, Zm00025ab342310, Zm00025ab380270, Zm00025ab393080, Zm00025ab401190
   follows step 3, 6
2. a 5,10-methylenetetrahydrofolate + dUMP => dTMP + a 7,8-dihydrofolate (EC 2.1.1.45)
   enzyme: thymidylate synthase, encoded by Zm00025ab028110, Zm00025ab116260, Zm00025ab175850
   follows step 4
3. a 7,8-dihydrofolate + NADPH + H+ => a tetrahydrofolate + NADP+ (EC 1.5.1.3)
   enzyme: dihydrofolate reductase, encoded by Zm00025ab028110, Zm00025ab083580, Zm00025ab115190, Zm00025ab116260, Zm00025ab175850, Zm00025ab343530
4. glycine + a tetrahydrofolate + NAD+ => a 5,10-methylenetetrahydrofolate + ammonium + CO2 + NADH (EC 1.4.1.27)
   no enzyme is linked to this step in the database
   follows step 6
5. a 5,10-methylenetetrahydrofolate + H+ + NADH => a 5-methyltetrahydrofolate + NAD+ (EC 1.5.1.20)
   enzyme: methylenetetrahydrofolate reductase [NAD(P)H], encoded by Zm00025ab063740, Zm00025ab220150
   follows step 1
6. L-homocysteine + a 5-methyltetrahydrofolate => L-methionine + a tetrahydrofolate (EC 2.1.1.13)
   no enzyme is linked to this step in the database
7. a tetrahydrofolate + ATP + formate <=> an N10-formyltetrahydrofolate + ADP + phosphate (EC 6.3.4.3)
   enzyme: formate--tetrahydrofolate ligase, encoded by Zm00025ab326610
8. a 5,10-methylenetetrahydrofolate + NADP+ <=> a 5,10-methenyltetrahydrofolate + NADPH (EC 1.5.1.5)
   enzyme: methylenetetrahydrofolate dehydrogenase (NADP(+)), encoded by Zm00025ab101320, Zm00025ab216440, Zm00025ab367900
   follows step 1, 4
9. a (6S)-5-formyltetrahydrofolate + ATP => a 5,10-methenyltetrahydrofolate + ADP + phosphate (EC 6.3.3.2)
   enzyme: 5-formyltetrahydrofolate cyclo-ligase, encoded by Zm00025ab111330, Zm00025ab228030, Zm00025ab393100
   follows step 10
10. a 5,10-methenyltetrahydrofolate + H2O => a (6S)-5-formyltetrahydrofolate + H+
   no enzyme is linked to this step in the database
   follows step 8
11. a 5,10-methenyltetrahydrofolate + H2O <=> an N10-formyltetrahydrofolate + H+ (EC 3.5.4.9)
   enzyme: methenyltetrahydrofolate cyclohydrolase, encoded by Zm00025ab101320, Zm00025ab216440, Zm00025ab367900
   follows step 9, 8

Genes (28): Zm00025ab031620, Zm00025ab058070, Zm00025ab151540, Zm00025ab166420, Zm00025ab166880, Zm00025ab166890, Zm00025ab166940, Zm00025ab176250, Zm00025ab176870, Zm00025ab342310, Zm00025ab380270, Zm00025ab393080, Zm00025ab401190, Zm00025ab028110, Zm00025ab116260, Zm00025ab175850, Zm00025ab083580, Zm00025ab115190, Zm00025ab343530, Zm00025ab063740, Zm00025ab220150, Zm00025ab326610, Zm00025ab101320, Zm00025ab216440, Zm00025ab367900, Zm00025ab111330, Zm00025ab228030, Zm00025ab393100

The pathway described above is: folate transformations II

Identifier: PWY-3841
Pathway class: Folate Transformations
Evidence in the reference record: computational

Summary (from the reference record of this pathway):
General information: The formation of the formyl and methyl derivatives of tetrahydrofolate (vitamin B9) (tetrahydrofolate biosynthesis II) directly involved in or representing sidesteps of the biosynthesis of this vital cofactors [PMID 9190084] [PMID 10785666] is displayed in this pathway. Folates are involved in a wide range of key metabolic functions in plants [PMID 11960743] [PMID 12644692] mediating fluxes through C1-pathways with a high demand for methylated compounds such as secondary metabolites [PMID 11337394]. Plants prefer the polyglutamylated forms of folates (compare folate polyglutamylation, folate polyglutamylation II) since the turnover rate of those compounds is markedly increased [PMID 9190084] and meets the high demands for folates as observed in plants [PMID 11960743]. In addition the conjugated forms of folate facilitate the retention of the vitamin within the cell and its subcellular compartments [PMID 1916088]. The plant enzymes involved in this pathway, although essentially catalyzing the same steps, have been found to differ in many regards from their bacterial counterparts [PMID 9190084] [PMID 14745019] [PMID 15500462]. Special information: Folates are tripartite molecules and are made up of pterin, p-aminobenzoate (pPABA) and glutamate moieties. The one-carbon units are either attached to the N-5 of the pterin moietie, to the N-10 of the pPAPA moiety or are brigded in between those two (e.g. 5,10-methenyl or methylene-THF). The different forms of folates are jointly connected and easily convertible into each other through a tight network of reactions (folate transformations I). Most of the enzymes have been identified in plants but some of them such as the formyltetrahydrofolate deformylase, presumably involved in the mutual conversion of tetrahydrofolate and its 10-formyl derivative remain to be demonstrated. Among the many folates (6S)-5-formyl-tetrahydrofolate mono-L-glutamate is the most enigmatic compound involved in the folate biosynthesis. (6S)-5-formyl-tetrahydrofolate mono-L-glutamate is the only folate derivative that does not serve as a cofactor in the C1-metabolism, but it is the most frequent and stable form of folates found in plants [PMID 8480361]. Moreover, (6S)-5-formyl-tetrahydrofolate mono-L-glutamate is known to inhibit most of the folate dependent enzymes at physiological concentrations. The biological role of this compound is still poorly understood but it has been discussed as factor involved in the regulation of essential biosynthetic steps such as the formation of serine during photorespiration [PMID 15888445] [PMID 12207015]. The complete set of folate enzymes is only present in mitochondria. However, the recent discovery that folylpolyglutamate synthases are present in cytosol, mitochondria and plastids with each of them encoded by a different gene in Arabidopsis thaliana [PMID 11752472] points to the fact that at least parts of the pathway can be carried out independently in those compartments. Interestingly, the enzyme hydrolyzing the polyglutamylated folates (γ-glutamyl hydrolase) has been found to be an extracellular enzyme in plants [PMID 8912628]. Consequently, the transport and exact conversion of folates and their derivatives within the different cell compartments and their regulation pattern remains to be clarified before successfully attempting the endeavor to genetically engineer this pathway.
